# Redox homeostasis > ascorbate-based redox regulation

Organism: Lupinus albus
Source: MapMan bin assignment (PLAZA 5.0)

Redox homeostasis > ascorbate-based redox regulation > ascorbate peroxidase (APX) (10):
Lalb_Chr01g0004071, Lalb_Chr03g0025131, Lalb_Chr19g0139161, Lalb_Chr17g0344281, Lalb_Chr19g0137521, Lalb_Chr03g0027041, Lalb_Chr23g0268511, Lalb_Chr05g0212291, Lalb_Chr08g0241361, Lalb_Chr23g0271061

Redox homeostasis > ascorbate-based redox regulation > monodehydroascorbate reductase (MDAR) (5):
Lalb_Chr02g0155091, Lalb_Chr05g0224521, Lalb_Chr06g0175921, Lalb_Chr21g0319521, Lalb_Chr25g0288551

Redox homeostasis > ascorbate-based redox regulation > dehydroascorbate reductase (DHAR) (4):
Lalb_Chr10g0104411, Lalb_Chr21g0307311, Lalb_Chr15g0084871, Lalb_Chr02g0144001

Redox homeostasis > ascorbate-based redox regulation > glutathione reductase (GR) (4):
Lalb_Chr06g0162651, Lalb_Chr06g0169721, Lalb_Chr19g0129761, Lalb_Chr21g0312611

Redox homeostasis > ascorbate-based redox regulation > cyt-b561 electron shuttle hemoprotein (CYBASC) (6):
Lalb_Chr13g0293661 Lalb_Chr17g0341851 Lalb_Chr06g0161131 Lalb_Chr03g0034541 Lalb_Chr21g0317961 Lalb_Chr06g0174701

Redox homeostasis > ascorbate-based redox regulation > ascorbate metabolism (24):
Lalb_Chr02g0148811, Lalb_Chr02g0156511, Lalb_Chr03g0028251, Lalb_Chr03g0028261, Lalb_Chr04g0250981, Lalb_Chr04g0256721, Lalb_Chr04g0257481, Lalb_Chr09g0327041, Lalb_Chr10g0096871, Lalb_Chr10g0104761, Lalb_Chr10g0107091, Lalb_Chr15g0076491, Lalb_Chr15g0081491, Lalb_Chr15g0082761, Lalb_Chr15g0084511, Lalb_Chr17g0335921, Lalb_Chr17g0342971, Lalb_Chr17g0346391, Lalb_Chr18g0053001, Lalb_Chr18g0053381, Lalb_Chr20g0119321, Lalb_Chr21g0310971, Lalb_Chr24g0399331, Lalb_Chr24g0399341

Identifier: 10.5
Parent bin: Redox homeostasis
Child terms with annotated genes: Redox homeostasis > ascorbate-based redox regulation > ascorbate peroxidase (APX) (10); Redox homeostasis > ascorbate-based redox regulation > monodehydroascorbate reductase (MDAR) (5); Redox homeostasis > ascorbate-based redox regulation > dehydroascorbate reductase (DHAR) (4); Redox homeostasis > ascorbate-based redox regulation > glutathione reductase (GR) (4); Redox homeostasis > ascorbate-based redox regulation > cyt-b561 electron shuttle hemoprotein (CYBASC) (6); Redox homeostasis > ascorbate-based redox regulation > ascorbate metabolism (24)
